UMP biosynthesis via salvage pathway in Microstroma glucosiphilum

Class: Pyrimidine metabolism. Proteins placed by automatic annotation (unreviewed entries).

Sub-pathway: UMP from uridine
Step 1 of 1: uridine/cytidine kinase (EC 2.7.1.48). Genes: BCV69DRAFT_284601 (A0A316U0Q5)
  cytidine + ATP = CMP + ADP + H(+) [RHEA:24674]
  uridine + ATP = UMP + ADP + H(+) [RHEA:16825]
